Adenosylcobalamin biosynthesis in Veillonella montpellierensis DNF00314

Class: Cofactor biosynthesis. Proteins placed by automatic annotation (unreviewed entries).

Sub-pathway: cob(II)yrinate a,c-diamide from sirohydrochlorin (anaerobic route)
Step 2 of 10: cobalt-factor II C(20)-methyltransferase (EC 2.1.1.151). Genes: HMPREF0872_00795 (A0A096BZI9)
  Co-precorrin-2 + S-adenosyl-L-methionine = Co-precorrin-3 + S-adenosyl-L-homocysteine + H(+) [RHEA:17997]
Step 6 of 10: cobalt-precorrin-5B (C(1))-methyltransferase (EC 2.1.1.195). Genes: cbiD (HMPREF0872_00865, A0A096AN18)
  Co-precorrin-5B + S-adenosyl-L-methionine = Co-precorrin-6A + S-adenosyl-L-homocysteine [RHEA:26285]
Step 10 of 10: cobyrinate a,c-diamide synthase (glutamine-hydrolyzing) (EC 6.3.5.11). Genes: cbiA (HMPREF0872_00790, A0A096ANA4)
  cob(II)yrinate + 2 L-glutamine + 2 ATP + 2 H2O = cob(II)yrinate a,c diamide + 2 L-glutamate + 2 ADP + 2 phosphate + 2 H(+) [RHEA:26289]

Sub-pathway: adenosylcobalamin from cob(II)yrinate a,c-diamide
Step 2 of 7: corrinoid adenosyltransferase (EC 2.5.1.17). Genes: HMPREF0872_02485 (A0A096BYZ2)
  2 cob(II)yrinate a,c diamide + reduced [electron-transfer flavoprotein] + 2 ATP = 2 adenosylcob(III)yrinate a,c-diamide + 2 triphosphate + oxidized [electron-transfer flavoprotein] + 3 H(+) [RHEA:11528]
  2 cob(II)alamin + reduced [electron-transfer flavoprotein] + 2 ATP = 2 adenosylcob(III)alamin + 2 triphosphate + oxidized [electron-transfer flavoprotein] + 3 H(+) [RHEA:28671]
Step 5 of 7: adenosylcobinamide-phosphate guanylyltransferase (EC 2.7.7.62); adenosylcobinamide kinase (EC 2.7.1.156). Genes: HMPREF0872_02475 (A0A096AMD5)
  adenosylcob(III)inamide phosphate + GTP + H(+) = adenosylcob(III)inamide-GDP + diphosphate [RHEA:22712]
  adenosylcob(III)inamide + ATP = adenosylcob(III)inamide phosphate + ADP + H(+) [RHEA:15769]
  adenosylcob(III)inamide + GTP = adenosylcob(III)inamide phosphate + GDP + H(+) [RHEA:15765]
Step 7 of 7: adenosylcobinamide-GDP ribazoletransferase (EC 2.7.8.26). Genes: cobS (HMPREF0872_02460, A0A096BYY8)
  alpha-ribazole + adenosylcob(III)inamide-GDP = adenosylcob(III)alamin + GMP + H(+) [RHEA:16049]
  alpha-ribazole 5'-phosphate + adenosylcob(III)inamide-GDP = adenosylcob(III)alamin 5'-phosphate + GMP + H(+) [RHEA:23560]

Not placed at a step:
Member: threonine-phosphate decarboxylase (EC 4.1.1.81). Genes: HMPREF0872_02450 (A0A096AMD1)
  O-phospho-L-threonine + H(+) = (R)-1-aminopropan-2-yl phosphate + CO2 [RHEA:11492]
Other members. Genes: cobD (HMPREF0872_02465, A0A096ALL5), cbiM (HMPREF0872_00520, A0A096ALZ1), HMPREF0872_00855 (A0A096AM51), HMPREF0872_00835 (A0A096AN11), cbiH (HMPREF0872_00840, A0A096ANB3), cbiN (HMPREF0872_00515, A0A096BZD5), cbiF (HMPREF0872_00850, A0A096BZJ8), cobQ (HMPREF0872_02470, A0A096CRL8), HMPREF0872_00830 (A0A096CS53), HMPREF0872_00860 (A0A096CS58)
